Organism: Nostocoides australiense Ben110. Proteins placed by automatic annotation (unreviewed entries).

Sub-pathway: protein N(6)-(lipoyl)lysine from octanoyl-[acyl-carrier-protein]
Step 1 of 2: lipoyl(octanoyl) transferase (EC 2.3.1.181). Genes: lipB (BN11_2800016, W6JZP2)
  octanoyl-[ACP] + L-lysyl-[protein] = N(6)-octanoyl-L-lysyl-[protein] + holo-[ACP] + H(+) [RHEA:17665]
Step 2 of 2: lipoyl synthase (EC 2.8.1.8). Genes: lipA (BN11_2800013, W6JXN2)
  [[Fe-S] cluster scaffold protein carrying a second [4Fe-4S](2+) cluster] + N(6)-octanoyl-L-lysyl-[protein] + 2 oxidized [2Fe-2S]-[ferredoxin] + 2 S-adenosyl-L-methionine + 4 H(+) = [[Fe-S] cluster scaffold protein] + N(6)-[(R)-dihydrolipoyl]-L-lysyl-[protein] + 4 Fe(3+) + 2 hydrogen sulfide + 2 5'-deoxyadenosine + 2 L-methionine + 2 reduced [2Fe-2S]-[ferredoxin] [RHEA:16585]

Pathway: protein lipoylation via endogenous pathway (protein modification) in Nostocoides australiense Ben110.
